Pathway: Ribosome - Ruminococcus gauvreauii
KEGG pathway rgv03010
Organism: Ruminococcus gauvreauii (Prokaryotes > Bacteria > Clostridia > Ruminococcus)
The steps and any description are KEGG's general ones. This genome's genes are matched to them by orthology.
Class: Genetic Information Processing > Translation

## Genes
  NQ502_05030: 16S ribosomal RNA [K01977]
  NQ502_09135: 16S ribosomal RNA [K01977]
  NQ502_12305: 16S ribosomal RNA [K01977]
  NQ502_15340: 16S ribosomal RNA [K01977]
  NQ502_15465: 16S ribosomal RNA [K01977]
  NQ502_05010: 23S ribosomal RNA [K01980]
  NQ502_09145: 23S ribosomal RNA [K01980]
  NQ502_12325: 23S ribosomal RNA [K01980]
  NQ502_15350: 23S ribosomal RNA [K01980]
  NQ502_15475: 23S ribosomal RNA [K01980]
  rrf (NQ502_05025): 5S ribosomal RNA [K01985]
  rrf (NQ502_09140): 5S ribosomal RNA [K01985]
  rrf (NQ502_12310): 5S ribosomal RNA [K01985]
  rrf (NQ502_15345): 5S ribosomal RNA [K01985]
  rrf (NQ502_15470): 5S ribosomal RNA [K01985]
  rpsB (NQ502_17425): 30S ribosomal protein S2 [K02967]
  rpsC (NQ502_04200): 30S ribosomal protein S3 [K02982]
  rpsD (NQ502_04085): 30S ribosomal protein S4 [K02986]
  rpsE (NQ502_04145): 30S ribosomal protein S5 [K02988]
  rpsF (NQ502_12635): 30S ribosomal protein S6 [K02990]
  rpsG (NQ502_08515): 30S ribosomal protein S7 [K02992]
  rpsH (NQ502_04160): 30S ribosomal protein S8 [K02994]
  rpsI (NQ502_06010): 30S ribosomal protein S9 [K02996]
  rpsJ (NQ502_04235): 30S ribosomal protein S10 [K02946]
  rpsK (NQ502_04090): 30S ribosomal protein S11 [K02948]
  rpsL (NQ502_08520): 30S ribosomal protein S12 [K02950]
  rpsM (NQ502_04095): 30S ribosomal protein S13 [K02952]
  NQ502_04165: type Z 30S ribosomal protein S14 [K02954]
  rpsO (NQ502_02470): 30S ribosomal protein S15 [K02956]
  rpsP (NQ502_01620): 30S ribosomal protein S16 [K02959]
  rpsQ (NQ502_04185): 30S ribosomal protein S17 [K02961]
  rpsR (NQ502_12645): 30S ribosomal protein S18 [K02963]
  rpsS (NQ502_04210): 30S ribosomal protein S19 [K02965]
  rpsT (NQ502_13410): 30S ribosomal protein S20 [K02968]
  rpsU (NQ502_01260): 30S ribosomal protein S21 [K02970]
  rplA (NQ502_11200): 50S ribosomal protein L1 [K02863]
  rplB (NQ502_04215): 50S ribosomal protein L2 [K02886]
  rplC (NQ502_04230): 50S ribosomal protein L3 [K02906]
  rplD (NQ502_04225): 50S ribosomal protein L4 [K02926]
  rplE (NQ502_04170): 50S ribosomal protein L5 [K02931]
  rplF (NQ502_04155): 50S ribosomal protein L6 [K02933]
  rplI (NQ502_11765): 50S ribosomal protein L9 [K02939]
  rplJ (NQ502_08550): 50S ribosomal protein L10 [K02864]
  rplK (NQ502_11195): 50S ribosomal protein L11 [K02867]
  rplL (NQ502_08545): 50S ribosomal protein L7/L12 [K02935]
  rplM (NQ502_06015): 50S ribosomal protein L13 [K02871]
  rplN (NQ502_04180): 50S ribosomal protein L14 [K02874]
  rplO (NQ502_04135): 50S ribosomal protein L15 [K02876]
  rplP (NQ502_04195): 50S ribosomal protein L16 [K02878]
  NQ502_04075: 50S ribosomal protein L17 [K02879]
  rplR (NQ502_04150): 50S ribosomal protein L18 [K02881]
  rplS (NQ502_01590): 50S ribosomal protein L19 [K02884]
  rplT (NQ502_03970): 50S ribosomal protein L20 [K02887]
  rplU (NQ502_00730): 50S ribosomal protein L21 [K02888]
  rplV (NQ502_04205): 50S ribosomal protein L22 [K02890]
  rplW (NQ502_04220): 50S ribosomal protein L23 [K02892]
  rplX (NQ502_04175): 50S ribosomal protein L24 [K02895]
  rpmA (NQ502_00720): 50S ribosomal protein L27 [K02899]
  rpmB (NQ502_00965): 50S ribosomal protein L28 [K02902]
  rpmC (NQ502_04190): 50S ribosomal protein L29 [K02904]
  rpmD (NQ502_04140): 50S ribosomal protein L30 [K02907]
  rpmE (NQ502_05795): 50S ribosomal protein L31 [K02909]
  rpmF (NQ502_01695): 50S ribosomal protein L32 [K02911]
  rpmG (NQ502_11180): 50S ribosomal protein L33 [K02913]
  rpmH (NQ502_09080): 50S ribosomal protein L34 [K02914]
  rpmI (NQ502_03975): 50S ribosomal protein L35 [K02916]
  rpmJ (NQ502_04100): 50S ribosomal protein L36 [K02919]
